Beta-carotene biosynthesis in Aphis glycines

Class: Carotenoid biosynthesis. Proteins placed by automatic annotation (unreviewed entries).

Member: lycopene beta-cyclase (EC 5.5.1.19); 15-cis-phytoene synthase (EC 2.5.1.32). Genes: AGLY_012988 (A0A6G0T7K5), AGLY_013096 (A0A6G0T9W9)
  all-trans-lycopene = gamma-carotene [RHEA:32219]
  gamma-carotene = all-trans-beta-carotene [RHEA:32239]
  2 (2E,6E,10E)-geranylgeranyl diphosphate = 15-cis-phytoene + 2 diphosphate [RHEA:34475]
Member: lycopene beta-cyclase (EC 5.5.1.19); 15-cis-phytoene synthase (EC 2.5.1.32). Genes: AGLY_012986 (A0A6G0T9K4)
  gamma-carotene = all-trans-beta-carotene [RHEA:32239]
  all-trans-lycopene = gamma-carotene [RHEA:32219]
  2 (2E,6E,10E)-geranylgeranyl diphosphate = 15-cis-phytoene + 2 diphosphate [RHEA:34475]
